CMP-3-deoxy-D-manno-octulosonate biosynthesis in Rhodopirellula bahusiensis

Class: Nucleotide-sugar biosynthesis. Proteins placed by automatic annotation (unreviewed entries).

Sub-pathway: CMP-3-deoxy-D-manno-octulosonate from 3-deoxy-D-manno-octulosonate and CTP
Step 1 of 1: 3-deoxy-manno-octulosonate cytidylyltransferase (EC 2.7.7.38). Genes: kdsB (CEE69_20370, A0A2G1W368)
  3-deoxy-alpha-D-manno-oct-2-ulosonate + CTP = CMP-3-deoxy-beta-D-manno-octulosonate + diphosphate [RHEA:23448]
